(R)-pantothenate biosynthesis in Marinobacter zhejiangensis

Class: Cofactor biosynthesis. Proteins placed by automatic annotation (unreviewed entries).

Sub-pathway: (R)-pantoate from 3-methyl-2-oxobutanoate
Step 1 of 2: 3-methyl-2-oxobutanoate hydroxymethyltransferase (EC 2.1.2.11). Genes: panB (SAMN04487963_1101, A0A1I4MI11)
  (6R)-5,10-methylene-5,6,7,8-tetrahydrofolate + 3-methyl-2-oxobutanoate + H2O = 2-dehydropantoate + (6S)-5,6,7,8-tetrahydrofolate [RHEA:11824]
Step 2 of 2: 2-dehydropantoate 2-reductase (EC 1.1.1.169). Genes: SAMN04487963_2684 (A0A1I4RCF9), SAMN04487963_3302 (A0A1I4SSS0), SAMN04487963_3645 (A0A1I4TLE5)
  (R)-pantoate + NADP(+) = 2-dehydropantoate + NADPH + H(+) [RHEA:16233]

Sub-pathway: (R)-pantothenate from (R)-pantoate and beta-alanine
Step 1 of 1: pantoate--beta-alanine ligase (AMP-forming) (EC 6.3.2.1). Genes: panC (SAMN04487963_1100, A0A1I4MHW0)
  (R)-pantoate + beta-alanine + ATP = (R)-pantothenate + AMP + diphosphate + H(+) [RHEA:10912]
